L-threonine biosynthesis in Virgibacillus chiguensis

Class: Amino-acid biosynthesis. Proteins placed by automatic annotation (unreviewed entries).

Sub-pathway: L-threonine from L-aspartate
Step 1 of 5: aspartate kinase (EC 2.7.2.4). Genes: SAMN05421807_101216 (A0A1M5LPZ9), SAMN05421807_10250 (A0A1M5N3G7)
  L-aspartate + ATP = 4-phospho-L-aspartate + ADP [RHEA:23776]
Step 2 of 5: aspartate-semialdehyde dehydrogenase (EC 1.2.1.11). Genes: asd (SAMN05421807_10251, A0A1M5N3J8)
  L-aspartate 4-semialdehyde + phosphate + NADP(+) = 4-phospho-L-aspartate + NADPH + H(+) [RHEA:24284]
Step 3 of 5: homoserine dehydrogenase (EC 1.1.1.3). Genes: SAMN05421807_110120 (A0A1M5UTC1)
  L-homoserine + NADP(+) = L-aspartate 4-semialdehyde + NADPH + H(+) [RHEA:15761]
Step 4 of 5: homoserine kinase (EC 2.7.1.39). Genes: thrB (SAMN05421807_110118, A0A1M5USS1)
  L-homoserine + ATP = O-phospho-L-homoserine + ADP + H(+) [RHEA:13985]
Step 5 of 5: threonine synthase (EC 4.2.3.1). Genes: SAMN05421807_110119 (A0A1M5USL8)
  O-phospho-L-homoserine + H2O = L-threonine + phosphate [RHEA:10840]
